A KEGG organism pathway
Organism: Candidatus Methanosuratincola verstraetei (Prokaryotes > Archaea > Thermoproteota > Methanosuratincola)
The steps and any description are KEGG's general ones. This genome's genes are matched to them by orthology.
Only part of this genome's gene assignments is listed here.

## Reaction sequence 1 (genes listed for only part of it)
1. UDP => dUDP. Reaction R02018.
2. dUDP <=> dUTP. ATP + dUDP <=> ADP + dUTP (R02331, EC 2.7.4.6). Catalysed by nucleoside-diphosphate kinase: ndk (ACO0C9_03065).
3. dUTP => dUMP. Reaction R02100.
4. dUMP => dTMP. 5,10-Methylenetetrahydrofolate + dUMP + NADPH + H+ <=> Tetrahydrofolate + dTMP + NADP+ (R06613, EC 2.1.1.148). Catalysed by thymidylate synthase (FAD): thyX (ACO0C9_00160).
5. dTMP => dTDP. ATP + dTMP <=> ADP + dTDP (R02094, EC 2.7.4.9). Catalysed by dTMP kinase: tmk (ACO0C9_05130).
6. dTDP <=> dTTP. ATP + dTDP <=> ADP + dTTP (R02093, EC 2.7.4.6). Catalysed by nucleoside-diphosphate kinase: ndk.

## Reaction sequence 2 (genes listed for only part of it)
1. UMP <=> UDP. ATP + UMP <=> ADP + UDP (R00158, EC 2.7.4.22). Catalysed by uridylate kinase: pyrH (ACO0C9_04560).
2. UDP <=> UTP. ATP + UDP <=> ADP + UTP (R00156, EC 2.7.4.6). Catalysed by nucleoside-diphosphate kinase: ndk.
3. UTP => CTP. Reaction R00571 or R00573.
4. CTP <=> CDP. ATP + CDP <=> ADP + CTP (R00570, EC 2.7.4.6). Catalysed by nucleoside-diphosphate kinase: ndk.

## Further reactions
  L-Glutamine => Carbamoyl phosphate. 2 ATP + L-Glutamine + HCO3- + H2O <=> 2 ADP + Orthophosphate + L-Glutamate + Carbamoyl phosphate (R00575, EC 6.3.5.5). Catalysed by carbamoyl-phosphate synthase large subunit: carB (ACO0C9_03870); carbamoyl-phosphate synthase small subunit: carA (ACO0C9_03865).
  Carbamoyl phosphate => N-Carbamoyl-L-aspartate. Carbamoyl phosphate + L-Aspartate <=> Orthophosphate + N-Carbamoyl-L-aspartate (R01397, EC 2.1.3.2). Catalysed by aspartate carbamoyltransferase catalytic subunit: pyrB (ACO0C9_03480); aspartate carbamoyltransferase regulatory subunit: pyrI (ACO0C9_03475).
  Orotate + 5-Phospho-alpha-D-ribose 1-diphosphate <=> Orotidine 5'-phosphate. Orotidine 5'-phosphate + Diphosphate <=> Orotate + 5-Phospho-alpha-D-ribose 1-diphosphate (R01870, EC 2.4.2.10). Catalysed by orotate phosphoribosyltransferase: pyrE (ACO0C9_03460).
  dUMP => dUDP. ATP + dUMP <=> ADP + dUDP (R02098, EC 2.7.4.9). Catalysed by dTMP kinase: tmk.
  UTP => dUTP. UTP + Formate <=> dUTP + CO2 + H2O (R11635, EC 1.1.98.6). Catalysed by ribonucleoside-triphosphate reductase (formate): nrdD (ACO0C9_00500), nrdD (ACO0C9_04320).
  CMP <=> CDP. ATP + CMP <=> ADP + CDP (R00512, EC 2.7.4.25). Catalysed by CMP/dCMP kinase: cmk (ACO0C9_03175).
  dCDP <=> dCTP. ATP + dCDP <=> ADP + dCTP (R02326, EC 2.7.4.6). Catalysed by nucleoside-diphosphate kinase: ndk.
  dCMP <=> dCDP. ATP + dCMP <=> ADP + dCDP (R01665, EC 2.7.4.25). Catalysed by CMP/dCMP kinase: cmk.
  2'-Deoxy-5-hydroxymethylcytidine-5'-diphosphate => 2'-Deoxy-5-hydroxymethylcytidine-5'-triphosphate. 2'-Deoxy-5-hydroxymethylcytidine-5'-diphosphate + ATP <=> 2'-Deoxy-5-hydroxymethylcytidine-5'-triphosphate + ADP (R00139, EC 2.7.4.6). Catalysed by nucleoside-diphosphate kinase: ndk.
  CTP => dCTP. CTP + Formate <=> dCTP + CO2 + H2O (R11636, EC 1.1.98.6). Catalysed by ribonucleoside-triphosphate reductase (formate): nrdD.

This pathway is Pyrimidine metabolism - Candidatus Methanosuratincola verstraetei.
KEGG pathway mvj00240
Class: Metabolism > Nucleotide metabolism
